Cytoskeleton organisation > nuclear dynamics > nuclear movement > myosin-SUN-WIP adaptor (WIT)
Oryza brachyantha, MapMan bin assignment (PLAZA 5.0)

Identifier: 20.4.2.2
Parent bin: Cytoskeleton organisation > nuclear dynamics > nuclear movement

Genes assigned to this bin (2):
- LOC102704934 (WPP domain-interacting tail-anchored protein 1-like)
- OB05G17450
